MapMan bin: Chromatin organisation > DNA methylation > RNA-directed DNA methylation (RdDM) pathway > downstream SUVH-DNAJ methylation reader complex
Species: Carpinus fangiana
Database: MapMan bin assignment (PLAZA 5.0)
Identifier: 12.5.1.16
Parent bin: Chromatin organisation > DNA methylation > RNA-directed DNA methylation (RdDM) pathway
Child terms with annotated genes: Chromatin organisation > DNA methylation > RNA-directed DNA methylation (RdDM) pathway > downstream SUVH-DNAJ methylation reader complex > methylated DNA binding component SUVH1/3 (1); Chromatin organisation > DNA methylation > RNA-directed DNA methylation (RdDM) pathway > downstream SUVH-DNAJ methylation reader complex > chaperone component DNAJ1/2 (3)

Chromatin organisation > DNA methylation > RNA-directed DNA methylation (RdDM) pathway > downstream SUVH-DNAJ methylation reader complex > methylated DNA binding component SUVH1/3 (1):
Cfa010986

Chromatin organisation > DNA methylation > RNA-directed DNA methylation (RdDM) pathway > downstream SUVH-DNAJ methylation reader complex > chaperone component DNAJ1/2 (3):
Cfa004343, Cfa005701, Cfa013788
